Aromatic amino acid biosynthesis in Domibacillus DTU 2020 1001157 1 SI ALB TIR 016

Genome GCF_032341995.1 (Bacilli); 18 of 23 orthologous groups present.

- AroGA, 3-deoxy-D-arabino-heptulosonate 7-phosphate (DAHP) synthase (COG2876; EC 2.5.1.54): RRU94_RS13165 (WP_315694735.1, 358 aa)
- AroB, 3-dehydroquinate synthetase (COG0337; EC 4.2.3.4): RRU94_RS15135 (WP_315695376.1, 365 aa)
- AroQ, 3-dehydroquinate dehydratase (COG0757; EC 4.2.1.10): RRU94_RS14595 (WP_315695195.1, 145 aa)
- AroE, Shikimate 5-dehydrogenase (COG0169; EC 1.1.1.25): RRU94_RS14110 (WP_315695017.1, 280 aa)
- AroK, Shikimate kinase (COG0703; EC 2.7.1.71): RRU94_RS08945 (WP_315695887.1, 168 aa)
- AroA, 5-enolpyruvylshikimate-3-phosphate synthase (COG0128; EC 2.5.1.19): RRU94_RS15155 (WP_315695384.1, 429 aa)
- AroC, Chorismate synthase (COG0082; EC 4.2.3.5): RRU94_RS15130 (WP_315695374.1, 391 aa)
- PheA, Chorismate mutase (COG1605; EC 5.4.99.5): RRU94_RS13165 (WP_315694735.1, 358 aa)
- AroH, Chorismate mutase AroH (COG4401; EC 5.4.99.5): RRU94_RS15140 (WP_315695378.1, 123 aa)
- PheA2, Prephenate dehydratase (COG0077; EC 4.2.1.51): RRU94_RS13825 (WP_315694920.1, 289 aa)
- TyrA, Prephenate dehydrogenase (COG0287; EC 1.3.1.12): RRU94_RS15150 (WP_315695382.1, 367 aa)
- TrpE, Anthranilate/para-aminobenzoate synthases component I (COG0147): RRU94_RS16380 (WP_315695816.1, 464 aa), RRU94_RS22500 (WP_315693083.1, 457 aa)
- PabA, Anthranilate/para-aminobenzoate synthase component II (glutamine amidotransferase) (COG0512): RRU94_RS16385 (WP_315695818.1, 538 aa), RRU94_RS22495 (WP_242233872.1, 196 aa)
- TrpD, Anthranilate phosphoribosyltransferase glycosyltransferase domain (COG0547; EC 2.4.2.18): RRU94_RS16385 (WP_315695818.1, 538 aa)
- TrpF, Phosphoribosylanthranilate isomerase (COG0135; EC 5.3.1.24): RRU94_RS16395 (WP_315695822.1, 204 aa)
- TrpC, Indole-3-glycerol phosphate synthase (COG0134; EC 4.1.1.48): RRU94_RS16390 (WP_315695820.1, 256 aa)
- TrpA, Tryptophan synthase alpha chain (COG0159; EC 4.2.1.20): RRU94_RS16405 (WP_315695827.1, 254 aa)
- TrpB, Tryptophan synthase beta chain (COG0133; EC 4.2.1.20): RRU94_RS04145 (WP_315690487.1, 388 aa), RRU94_RS16400 (WP_315695825.1, 403 aa)
Not found in this genome: AroG1 (COG0722), AroG2 (COG3200), AroD (COG0710), AroK2 (COG1685), TrpB2 (COG1350)
